PWY-5386-1 in Hypericibacter adhaerens
Subsystem of Hypericibacter-adhaerens (paromita98/RECONSTRUCTION-OF-GENOME-SCALE-METABOLIC-MODEL), a genome-scale metabolic model of Hypericibacter adhaerens. It holds 4 reactions and 4 genes.

- H2O + (R)-S-Lactoylglutathione -> H+ + GSH + D-Lactate in the cytosol. (R)-S-Lactoylglutathione hydrolase (EC 3.1.2.6, 3.1.2.8), encoded by NZ_CP042582_1_4961815_4962567.
- (R)-S-Lactoylglutathione <-> GSH + 2-Oxopropanal in the cytosol. (R)-S-Lactoylglutathione methylglyoxal-lyase (isomerizing) (EC 4.4.1.5), no gene assigned.
- 2 Cytochrome c3+ + D-Lactate -> 2 H+ + Pyruvate + 2 Cytochrome c2+ in the cytosol. (R)-Lactate:ferricytochrome-c 2-oxidoreductase (EC 1.1.2.4), encoded by (NZ_CP042582_1_1348145_1349491 or NZ_CP042582_1_4477621_4476176) and NZ_CP042582_1_4476091_4474931.
- H2O + S-(2-Hydroxyacyl)glutathione -> GSH + 2-Hydroxy carboxylate in the cytosol. S-(2-Hydroxyacyl)glutathione hydrolase (EC 3.1.2.6, 3.1.2.8), encoded by NZ_CP042582_1_4961815_4962567.

Genes: NZ_CP042582_1_1348145_1349491, NZ_CP042582_1_4477621_4476176, NZ_CP042582_1_4476091_4474931, NZ_CP042582_1_4961815_4962567